GMP biosynthesis in Streptomyces seoulensis

Class: Purine metabolism. Proteins placed by automatic annotation (unreviewed entries).

Sub-pathway: GMP from XMP (L-Gln route)
Step 1 of 1: GMP synthase (glutamine-hydrolyzing) (EC 6.3.5.2). Genes: guaA (D0Z67_17615, A0A4P6TZ50)
  XMP + L-glutamine + ATP + H2O = GMP + L-glutamate + AMP + diphosphate + 2 H(+) [RHEA:11680]
